Pathway: Cornified envelope formation - Monoraphidium neglectum
KEGG pathway mng04382
Organism: Monoraphidium neglectum (Eukaryotes > Plants > Green algae > Chlorophyceae)
Projected from a reference pathway through KEGG orthologs, so not all of it need apply to this organism.
Class: Organismal Systems > Development and regeneration

## Genes
MNEG_3200: serine palmitoyltransferase, long chain base subunit 1 [K00654; EC 2.3.1.50]
MNEG_6593: serine palmitoyltransferase [K00654; EC 2.3.1.50]
MNEG_14279: protein phosphatase 2 (formerly 2A),catalytic subunit [K04382; EC 3.1.3.16]
MNEG_3310: protein phosphatase 2 (formerly 2A), catalytic subunit [K04382; EC 3.1.3.16]
MNEG_11012: Serine/threonine-protein phosphatase 2A regulatory subunit [K03456]
MNEG_4582: Serine/threonine protein phosphatase 2A [K04354]
MNEG_6780: Protein phosphatase PP2A regulatory subunit [K04354]
MNEG_13968: Serine/threonine-protein phosphatase 2Aregulatory subunit B'' subunit gamma [K11583]
MNEG_12306: Serine/threonine protein phosphatase 2A regulatory subunit B' beta isoform [K11584]
MNEG_4206: Serine/threonine protein phosphatase 2A [K11584]
